Phenylalanine, tyrosine and tryptophan biosynthesis in Mus musculus
Subsystem of 10090 (GEMsforTrophicLevels), a genome-scale metabolic model of Mus musculus. It holds 156 reactions and 203 genes.

reaction | equation | compartment | EC | gene rule | PMID
HMR_3743 | CoA + H+ + N-arachidonoylglycine ⇌ arachidonyl-CoA + glycine | mitochondria | 2.3.1.13 | Glyat | 10903396, 10079066
HMR_3940 | O2 + phenylalanine + tetrahydrobiopterin → dihydrobiopterin + H2O + tyrosine | cytosol | 1.14.16.1 | Pah | 3298976, 4074362
L-Tyrosine, Tetrahydrobiopterin:Oxygen Oxidoreductase (3-Hydroxylating) | O2 + tetrahydrobiopterin + tyrosine → dihydrobiopterin + H2O + L-dopa | cytosol | 1.14.16.2 | Th | -
HMR_6730 | L-dopa + SAM → 3-O-methyldopa + H+ + SAH | cytosol | 2.1.1.6 | Comt or Lrrc51 or Tomt | 12075857
HMR_6731 | H+ + L-dopa → CO2 + dopamine | cytosol | 4.1.1.28 | Ddc | -
HMR_6734 | H2O + salsolinol ⇌ acetaldehyde + dopamine | cytosol | - | - | 8891913, 10556560
HMR_6765 | 3-methoxytyramine + acetaldehyde ⇌ H2O + N-methylsalsolinol | cytosol | - | - | 8891913, 10556560
HMR_6738 | H2O + salsolinol-1-carboxylate ⇌ dopamine + pyruvate | cytosol | - | - | 10556560, 8891914
HMR_6741 | ascorbate + dopamine + O2 → dehydroascorbic acid + H2O + noradrenaline | cytosol | 1.14.17.1 | Dbh | -
HMR_6742 | 4,6,7-trihydroxy-1,2,3,4-tetrahydroisoquinoline + H2O ⇌ formaldehyde + noradrenaline | cytosol | - | - | 8891913
HMR_6712 | 1,2,3,4-tetrahydro-beta-carboline + H2O ⇌ formaldehyde + tryptamine | cytosol | - | - | 8891913
HMR_6744 | H+ + H2O + N-methyl-4,6,7-trihydroxy-1,2,3,4-tetrahydroisoquinoline ⇌ adrenaline + formaldehyde | cytosol | - | - | 8891913
HMR_6745 | adrenaline + H2O + O2 → 3,4-dihydroxymandelaldehyde + H2O2 + methylamine | cytosol | 1.4.3.4 | Maoa or Maob | -
HMR_6753 | 3,4-dihydroxymandelaldehyde + H2O + NAD+ → 3,4-dihydroxymandelate + 2 H+ + NADH | cytosol | 1.2.1.5 | Aldh1a3 or Aldh3a1 or Aldh3b1 or Aldh3b3 or Aldh3b2 | 10424772, 11958479, 3466164
Catechol O-Methyltransferase | 3,4-dihydroxymandelate + SAM ⇌ H+ + SAH + vanillylmandelate | cytosol | 2.1.1.6 | Comt or Lrrc51 or Tomt | -
HMR_6754 | 3,4-dihydroxymandelaldehyde + H2O + NADP+ → 3,4-dihydroxymandelate + 2 H+ + NADPH | cytosol | 1.2.1.5 | Aldh1a3 or Aldh3a1 or Aldh3b1 or Aldh3b3 or Aldh3b2 | 11790142, 12604221
HMR_6756 | 3,4-dihydroxymandelaldehyde + H+ + NADH ⇌ 3,4-dihydroxyphenylethyleneglycol + NAD+ | cytosol | 1.1.1.1 | Adhfe1 or Adh5 or Adh4 or Adh7 or Adh6b or Adh1 | -
HMR_6757 | 3,4-dihydroxyphenylethyleneglycol + SAM → 3-methoxy-4-hydroxyphenylethyleneglycol + H+ + SAH | cytosol | 2.1.1.6 | Comt or Lrrc51 or Tomt | -
HMR_6746 | adrenaline + SAM → H+ + L-metanephrine + SAH | cytosol | 2.1.1.6 | Comt or Lrrc51 or Tomt | -
L-Metanephrine:Oxygen Oxidoreductase (Deaminating) (Flavin-Containing) | H2O + L-metanephrine + O2 → 3-methoxy-4-hydroxyphenylglycolaldehyde + H2O2 + methylamine | cytosol | 1.4.3.4 | Maoa or Maob | -
HMR_6748 | 3-methoxy-4-hydroxyphenylglycolaldehyde + H2O + NAD+ → 2 H+ + NADH + vanillylmandelate | cytosol | 1.2.1.5 | Aldh1a3 or Aldh3a1 or Aldh3b1 or Aldh3b3 or Aldh3b2 | 17379813, 18621017
HMR_6749 | 3-methoxy-4-hydroxyphenylglycolaldehyde + H2O + NADP+ → 2 H+ + NADPH + vanillylmandelate | cytosol | 1.2.1.5 | Aldh1a3 or Aldh3a1 or Aldh3b1 or Aldh3b3 or Aldh3b2 | 17379813, 18621017
HMR_6818 | adrenaline + O2 → adrenochrome + H+ + 2 H2O | cytosol | - | - | -
HMR_6819 | adrenochrome-O-semiquinone + H+ + NADP+ ⇌ adrenochrome + NADPH | cytosol | 1.6.5.5 | Cryz | 9164836
HMR_6820 | 5-S-glutathionyl-adrenochrome hydroquinone ⇌ adrenochrome + GSH | cytosol | 2.5.1.18 | Gstm5 or Gstm7 or Gstm3 or Mgst1 or Gstz1 or Gsto1 or Gsto2 or Gsta3 or Mgst3 or Gstm4 or Gstk1 or Hpgds or Gstt2 or Gstp2 or Gstm2 or Gstm1 or Gstp1 or Gstm6 or Mgst2 | 9164836, 9038184
HMR_6723 | 3-hydroxykynurenine-O-beta-D-glucoside + GSH ⇌ glutathionyl-3-hydroxykynurenine glucoside + H2O | cytosol | 2.5.1.18 | Gstm5 or Gstm7 or Gstm3 or Mgst1 or Gstz1 or Gsto1 or Gsto2 or Gsta3 or Mgst3 or Gstm4 or Gstk1 or Hpgds or Gstt2 or Gstp2 or Gstm2 or Gstm1 or Gstp1 or Gstm6 or Mgst2 | 10409626
HMR_6811 | 5-S-glutathionyl-dopamine ⇌ dopamine-O-quinone + GSH | cytosol | 2.5.1.18 | Gstm5 or Gstm7 or Gstm3 or Mgst1 or Gstz1 or Gsto1 or Gsto2 or Gsta3 or Mgst3 or Gstm4 or Gstk1 or Hpgds or Gstt2 or Gstp2 or Gstm2 or Gstm1 or Gstp1 or Gstm6 or Mgst2 | 9164836, 10903891
HMR_6813 | dopamine-O-quinone + H2O2 → dopaminochrome + H+ + 2 H2O | cytosol | 1.11.1.7, 1.11.1.8, 1.11.2.2 | Mpo or Lpo or Tpo or Prdx6 or Prdx6b or Epx | -
HMR_6814 | aminochrome-O-semiquinone + NADP+ ⇌ dopaminochrome + NADPH | cytosol | 1.6.5.5 | Cryz | -
HMR_6815 | 5-S-glutathionyl-aminochrome reduced ⇌ dopaminochrome + GSH | cytosol | 2.5.1.18 | Gstm5 or Gstm7 or Gstm3 or Mgst1 or Gstz1 or Gsto1 or Gsto2 or Gsta3 or Mgst3 or Gstm4 or Gstk1 or Hpgds or Gstt2 or Gstp2 or Gstm2 or Gstm1 or Gstp1 or Gstm6 or Mgst2 | 9503014, 8307579, 9480897, 2034681, 2345169, 8276420, 8473333, 1885604, 7587384, 8617495, 7789971, 9396740, 9417084, 8703034, 9278457, 10783391, 12618591, 12042665, 12720545, 14742434
HMR_6817 | dopaminochrome + H+ + NADPH ⇌ leukoaminochrome + NADP+ | cytosol | 1.6.5.5 | Cryz | 9164836
HMR_6824 | 5-S-glutathionyl-noradrenochrome hydroquinone ⇌ GSH + noradrenochrome | cytosol | 2.5.1.18 | Gstm5 or Gstm7 or Gstm3 or Mgst1 or Gstz1 or Gsto1 or Gsto2 or Gsta3 or Mgst3 or Gstm4 or Gstk1 or Hpgds or Gstt2 or Gstp2 or Gstm2 or Gstm1 or Gstp1 or Gstm6 or Mgst2 | 9038184, 9164836
HMR_6883 | 5-S-glutathionyl-L-dopa ⇌ GSH + L-dopaquinone | cytosol | 2.5.1.18 | Gstm5 or Gstm7 or Gstm3 or Mgst1 or Gstz1 or Gsto1 or Gsto2 or Gsta3 or Mgst3 or Gstm4 or Gstk1 or Hpgds or Gstt2 or Gstp2 or Gstm2 or Gstm1 or Gstp1 or Gstm6 or Mgst2 | 10903891
HMR_6886 | 5-S-glutathionyl-dopachrome hydroquinone ⇌ GSH + L-dopachrome | cytosol | 2.5.1.18 | Gstm5 or Gstm7 or Gstm3 or Mgst1 or Gstz1 or Gsto1 or Gsto2 or Gsta3 or Mgst3 or Gstm4 or Gstk1 or Hpgds or Gstt2 or Gstp2 or Gstm2 or Gstm1 or Gstp1 or Gstm6 or Mgst2 | 10903891
HMR 6876 | 2-carboxy-2,3-dihydro-5,6-dihydroxyindole + L-dopaquinone ⇌ L-dopa + L-dopachrome | cytosol | - | - | 11744399
HMR_6878 | 5-(S-L-cysteinyl)-dopaquinone + L-dopa ⇌ 5-S-cysteinyldopa + L-dopaquinone | cytosol | - | - | 10903891
HMR_6877 | 5-S-cysteinyldopa ⇌ cysteine + L-dopaquinone | cytosol | - | - | 8931873, 8819121
HMR_6875 | 2-carboxy-2,3-dihydro-5,6-dihydroxyindole + H+ ⇌ L-dopaquinone | cytosol | - | - | 11744399
HMR_6880 | 1,4-benzothiazine-O-quinonimine + 5-S-cysteinyldopa ⇌ 3,4-dihydro-1,4-benzothiazine-3-carboxylate + 5-(S-L-cysteinyl)-dopaquinone | cytosol | - | - | 10490271, 10806337
HMR_6881 | 3,4-dihydro-1,4-benzothiazine-3-carboxylate → benzothiazine + CO2 + H+ | cytosol | - | - | 10806337, 10490271
HMR_6882 | 3,5-dihydroxy-3,4-dihydro-1,4-benzothiazine ⇌ benzothiazine + H2O | cytosol | - | - | 10806337, 10490271
HMR_6879 | 1,4-benzothiazine-O-quinonimine + H+ + H2O ⇌ 5-(S-L-cysteinyl)-dopaquinone | cytosol | - | - | 10490271, 10806337
HMR_6885 | L-dopachrome + NADPH ⇌ dopachrome-O-semiquinone + H+ + NADP+ | cytosol | 1.6.5.5 | Cryz | 12582999, 10903891
HMR_6888 | L-dopachrome → 5,6-dihydroxyindole-2-carboxylate | cytosol | 5.3.3.12 | Dct | -
HMR_6889 | 5,6-dihydroxyindole-2-carboxylate + O2 → 5,6-indolequinone-2-carboxylate + H2O2 | cytosol | 1.1.3.-, 1.14.18.1 | Tyr or Tyrp1 | 11171088
HMR_6823 | H+ + NADP+ + noradrenochrome-O-semiquinone ⇌ NADPH + noradrenochrome | cytosol | 1.6.5.5 | Cryz | 9164836
HMR_6807 | 6,7-dihydroxy-1,2,3,4-tetrahydroisoquinoline + H2O ⇌ dopamine + formaldehyde | cytosol | - | - | 8891913
HMR_6758 | dopamine + H2O + O2 → 3,4-dihydroxyphenylacetaldehyde + H+ + H2O2 + NH3 | cytosol | 1.4.3.4, 1.4.3.6, 1.4.3.21, 1.4.3.22 | Aoc3 or Maoa or Aoc1 or Aoc1l2 or Aoc1l3 or Maob or Aoc1l1 or Aoc2 | -
HMR_6759 | 3,4-dihydroxyphenylacetaldehyde + dopamine ⇌ H2O + norlaudanosoline | cytosol | 4.2.1.78 | - | 8891913, 10556560
HMR_6760 | 3,4-dihydroxyphenylacetaldehyde + H2O + NAD+ → 3,4-dihydroxyphenylacetate + 2 H+ + NADH | cytosol | 1.2.1.5 | Aldh1a3 or Aldh3a1 or Aldh3b1 or Aldh3b3 or Aldh3b2 | -
HMR_6762 | 3,4-dihydroxyphenylacetate + SAM → H+ + homovanillate + SAH | cytosol | 2.1.1.6 | Comt or Lrrc51 or Tomt | -
HMR_6761 | 3,4-dihydroxyphenylacetaldehyde + H2O + NADP+ → 3,4-dihydroxyphenylacetate + 2 H+ + NADPH | cytosol | 1.2.1.5 | Aldh1a3 or Aldh3a1 or Aldh3b1 or Aldh3b3 or Aldh3b2 | -
HMR_6763 | dopamine + SAM → 3-methoxytyramine + H+ + SAH | cytosol | 2.1.1.6 | Comt or Lrrc51 or Tomt | -
HMR_6764 | 3-methoxytyramine + H2O + O2 → 3-methoxy-4-hydroxyphenylacetaldehyde + H+ + H2O2 + NH3 | cytosol | 1.4.3.4 | Maoa or Maob | -
HMR_6766 | 3-methoxy-4-hydroxyphenylacetaldehyde + H2O + NAD+ → 2 H+ + homovanillate + NADH | cytosol | 1.2.1.5 | Aldh1a3 or Aldh3a1 or Aldh3b1 or Aldh3b3 or Aldh3b2 | 17379813, 18621017
HMR_6767 | 3-methoxy-4-hydroxyphenylacetaldehyde + H2O + NADP+ → 2 H+ + homovanillate + NADPH | cytosol | 1.2.1.5 | Aldh1a3 or Aldh3a1 or Aldh3b1 or Aldh3b3 or Aldh3b2 | 1898068
HMR_6808 | dopamine + H2O2 → dopamine-O-quinone + 2 H2O | cytosol | 1.11.1.7 | Lpo or Pxdn or Prdx6 or Prdx6b or Epx | 9164836
HMR_6711 | SAM + tryptamine → H+ + N-methyltryptamine + SAH | cytosol | 2.1.1.49 | Inmt | -
HMR_6713 | H2O + O2 + tryptamine → H+ + H2O2 + indole-3-acetaldehyde + NH3 | cytosol | 1.4.3.4, 1.4.3.22 | Maoa or Aoc1 or Aoc1l2 or Aoc1l3 or Maob or Aoc1l1 | -
HMR_6714 | H2O + indole-3-acetaldehyde + NAD+ → 2 H+ + indoleacetate + NADH | cytosol | 1.2.1.3 | Aldh3a2 or Aldh9a1 or Aldh2 or Aldh1b1 or Aldh7a1 | -
HMR_6715 | indoleacetate + SAM → methyl-indole-3-acetate + SAH | cytosol | 2.1.1.6 | Comt or Lrrc51 or Tomt | 8527006
HMR_6743 | noradrenaline + SAM → adrenaline + H+ + SAH | cytosol | 2.1.1.28 | Pnmt | -
HMR_6750 | noradrenaline + SAM → H+ + normetanephrine + SAH | cytosol | 2.1.1.6 | Comt or Lrrc51 or Tomt | -
HMR_6751 | H2O + normetanephrine + O2 → 3-methoxy-4-hydroxyphenylglycolaldehyde + H+ + H2O2 + NH3 | cytosol | 1.4.3.4 | Maoa or Maob | -
HMR_6752 | H2O + noradrenaline + O2 → 3,4-dihydroxymandelaldehyde + H+ + H2O2 + NH3 | cytosol | 1.4.3.4 | Maoa or Maob | -
HMR_6822 | noradrenaline → 5 H+ + noradrenochrome | cytosol | - | - | -
L-Tyrosine:Oxygen Oxidoreductase | 2 H+ + O2 + tyrosine → H2O + L-dopa | cytosol | 1.14.18.1 | Tyr | -
HMR_6768 | AKG + tyrosine → 4-hydroxyphenylpyruvate + glutamate | cytosol | 2.6.1.1, 2.6.1.5, 2.6.1.57 | Tat or Got1 or Got2 | 15865, 3207426, 4396841, 7719646, 7999802
HMR_6771 | 4-hydroxyphenylpyruvate → 2-hydroxy-3-(4-hydroxyphenyl)propenoate | cytosol | 5.3.2.1 | Mif | -
HMR_6772 | 4-hydroxyphenylpyruvate + O2 → CO2 + homogentisate | cytosol | 1.13.11.27 | Hpd | 2014797, 3037254, 4627454
HMR_6774 | homogentisate + O2 → 4-maleylacetoacetate + H+ | cytosol | 1.13.11.5 | Hgd | 7705358, 9244427
HMR_6776 | 4-maleylacetoacetate → fumarylacetoacetate | cytosol | 5.2.1.2 | Gstz1 | -
HMR_6778 | fumarylacetoacetate + H2O → acetoacetate + fumarate + H+ | cytosol | 3.7.1.2 | Fah | 8364576
(R)-4-Hydroxyphenyllactate Dehydrogenase | 4-hydroxyphenylpyruvate + H+ + NADH → 4-hydroxyphenyllactate + NAD+ | cytosol | 1.1.1.222, 1.1.1.237 | - | -
HMR_6783 | 4-hydroxyphenyllactate → 4-coumarate + H2O | cytosol | - | - | -
HMR_6784 | 4-coumarate + ATP + CoA → 4-coumaroyl-CoA + AMP + PPi | cytosol | 6.2.1.12 | - | -
HMR 6785 | 4-coumaroyl-CoA + CoA + H2O + NAD+ → 4-hydroxybenzoyl-CoA + acetyl-CoA + H+ + NADH | cytosol | - | - | -
4-Hydroxybenzoyl Coenzyme A Hydrolase | 4-hydroxybenzoyl-CoA + H2O → 4-hydroxybenzoate + CoA + H+ | cytosol | 3.1.2.23 | - | -
HMR_4222 | 4-hydroxy-2-quinolinecarboxylic acid + glutamate + H2O ⇌ AKG + kynurenine | cytosol | 2.6.1.7 | Kyat1 or Kyat3 or Aadat | 10756023
HMR_4244 | 3-hydroxy-L-kynurenine + AKG → 4-(2-amino-3-hydroxyphenyl)-2,4-dioxobutanoate + glutamate | cytosol | 2.6.1.7 | Kyat1 or Kyat3 or Aadat | 1017797
HMR_4245 | 4-(2-amino-3-hydroxyphenyl)-2,4-dioxobutanoate → H2O + xanthurenate | cytosol | - | - | 18124509, 6027578
HMR_4246 | 3-hydroxy-L-kynurenine + AKG ⇌ glutamate + H2O + xanthurenate | cytosol | 2.6.1.7 | Kyat1 or Kyat3 or Aadat | 10559215, 8908429
HMR_6722 | 3-hydroxykynurenine-O-beta-D-glucoside + AKG ⇌ glutamate + H2O + xanthurenate-8-O-beta-D-glucoside | cytosol | 2.6.1.- | Got1l1 | 10409626
HMR_6725 | AKG + phenylalanine ⇌ glutamate + phenylpyruvate | cytosol | 2.6.1.1, 2.6.1.5, 2.6.1.57 | Tat or Got1 or Got2 | -
HMR_6726 | O2 + phenylpyruvate → 2-hydroxyphenylacetate + CO2 | cytosol | 1.13.11.27 | Hpd | -
HMR_6727 | phenylpyruvate → 2-hydroxy-3-phenylpropenoate | cytosol | 5.3.2.1 | Mif | -
HMR_4248 | H+ + oxo-xanthurenate ⇌ xanthurenate | cytosol | - | - | 8986443, 8908429
HMR_4220 | 3-hydroxy-L-kynurenine + H2O + NADP+ ⇌ H+ + kynurenine + NADPH + O2 | cytosol | 1.14.13.9 | Kmo | -
HMR_4224 | H2O + kynurenine → alanine + anthranilate + H+ | cytosol | 3.7.1.3 | Kynu | 12850267, 2243296, 2732805, 377059, 501446, 6027578, 6466295
HMR_6720 | 2 H+ + kynurenine + UDP-glucuronate → 3-hydroxykynurenine-O-beta-D-glucoside + UDP | cytosol | - | - | -
HMR_6721 | 3-hydroxykynurenine-O-beta-D-glucoside + NADH → 4-(2-amino-3-hydroxyphenyl)-4-oxobutanoic acid-O-glucoside + NAD+ + NH3 | cytosol | 3.5.4.- | - | 10409626
HMR_6770 | H2O + O2 + tyrosine → 4-hydroxyphenylpyruvate + H+ + H2O2 + NH3 | cytosol | 1.4.3.2 | ENSMUSG00000074141 | 15865, 3207426, 4396841, 7719646, 7999802
HMR_6787 | H+ + tyrosine → CO2 + tyramine | cytosol | 4.1.1.28 | Ddc | -
HMR_6788 | SAM + tyramine → H+ + N-methyltyramine + SAH | cytosol | 2.1.1.49, 2.1.1.6 | Comt or Inmt or Lrrc51 or Tomt | 9813302, 10552930
HMR_6802 | N-methyltyramine + SAM → H+ + hordenine + SAH | cytosol | 2.1.1.- | - | -
HMR_6803 | hordenine + O2 → H2O + N,N-dimethyldopaminequinone | cytosol | 1.14.18.1 | Tyr | 10620346
HMR_6806 | 2 H+ + N,N-dimethylindoliumolate ⇌ N,N-dimethyldopaminequinone | cytosol | - | - | 10620346
HMR_6789 | H2O + O2 + tyramine → 4-hydroxyphenylacetaldehyde + H+ + H2O2 + NH3 | cytosol | 1.4.3.4, 1.4.3.21 | Aoc3 or Maoa or Aoc1 or Aoc1l2 or Aoc1l3 or Maob or Aoc1l1 or Aoc2 | -
HMR_6790 | 4-hydroxyphenylacetaldehyde + H2O + NAD+ → 4-hydroxyphenylacetate + 2 H+ + NADH | cytosol | 1.2.1.5 | Aldh1a3 or Aldh3a1 or Aldh3b1 or Aldh3b3 or Aldh3b2 | -
HMR_6792 | 4-hydroxy-3-nitrophenylacetate + 2 H+ ⇌ 4-hydroxyphenylacetate + nitrite | cytosol | - | - | 9586954
HMR_6791 | 4-hydroxyphenylacetaldehyde + H2O + NADP+ → 4-hydroxyphenylacetate + 2 H+ + NADPH | cytosol | 1.2.1.5 | Aldh1a3 or Aldh3a1 or Aldh3b1 or Aldh3b3 or Aldh3b2 | -
L-Tyrosine, L-Dopa:Oxygen Oxidoreductase | O2 + tyrosine → H2O + L-dopaquinone | cytosol | 1.14.18.1 | Tyr | -
HMR_4225 | 3-hydroxy-L-kynurenine + H2O → 3-hydroxyanthranilate + alanine | cytosol | 3.7.1.3 | Kynu | -
HMR_4227 | 2 3-hydroxyanthranilate + 4 O2 → cinnavalininate + 4 H+ + 2 H2O2 + 2 O2- | cytosol | 1.11.1.6 | Cat | -
HMR_4231 | 2-amino-3-carboxymuconate semialdehyde + H+ → 2-aminomuconate semialdehyde + CO2 | cytosol | 4.1.1.45 | Acmsd | 12140278
HMR_4232 | 2-aminomuconate semialdehyde ⇌ H+ + H2O + picolinic acid | cytosol | - | - | 9291104
HMR_4233 | 2-aminomuconate semialdehyde + H2O + NAD+ → 2-aminomuconate + 2 H+ + NADH | cytosol | 1.2.1.32 | - | -
HMR_4235 | 2-aminomuconate + H2O + NADPH → 2-oxoadipate + NADP+ + NH3 | cytosol | 1.5.1.- | - | -
HMR_4242 | glutaryl-CoA + H+ + ubiquinone → CO2 + crotonyl-CoA + ubiquinol | mitochondria | 1.3.8.6 | Gcdh | 3081514
HMR_4243 | FAD + glutaryl-CoA + H+ → CO2 + crotonyl-CoA + FADH2 | mitochondria | 1.3.8.6 | Gcdh | -
HMR_6708 | 1-(1,2,3,4,5-pentahydroxypent-1-yl)-1,2,3,4-tetrahydro-beta-carboline-3-carboxylate + H2O ⇌ mannose + tryptophan | cytosol | - | - | 10493906
HMR_4214 | O2 + tryptophan → L-formylkynurenine | cytosol | 1.13.11.11, 1.13.11.52 | Tdo2 or Ido2 or Ido1 | 10564724, 446865, 7514170
HMR_4216 | H2O + L-formylkynurenine → formate + H+ + kynurenine | cytosol | 3.5.1.49, 3.5.1.9 | Afmid | -
HMR_4218 | H2O + L-formylkynurenine → alanine + formylanthranilate + H+ | cytosol | 3.7.1.3 | Kynu | 11354681, 162555, 17334708, 1772066
HMR_4219 | formylanthranilate + H2O → anthranilate + formate + H+ | cytosol | 3.5.1.9 | Afmid | 4140137, 4190298
HMR_6707 | H+ + tryptophan → CO2 + tryptamine | cytosol | 4.1.1.28 | Ddc | -
HMR_6709 | beta-carboline + 2 H2O ⇌ tryptophan | cytosol | - | - | -
HMR_6710 | beta-carboline + SAM → H+ + harman + SAH | cytosol | 2.1.1.- | (Prmt5 and Prmt1) or Nsun5 or Trmt10a or Emg1 or Mettl17 or Bud23 or Mettl16 or Ehmt2 or Mrm1 or Trmt11 or Prmt2 or Mettl2 or Ftsj3 or Comtd1 or Mettl6 or Eef1akmt1 or Ece2 or Tmt1b or Alkbh8 or Mettl21a or Tfb2m or Smyd2 or Mettl13 or Nsun6 or Ndufaf5 or Mettl14 or Tgs1 or Nsun4 or Nsun7 or Mrm2 or Mepce or Prmt8 or Prmt3 or Lcmt1 or Rrp8 or Eef1akmt2 or Ftsj1 or Setd6 or Carm1 or Hemk1 or Trmt13 or Trmt10b or Ehmt1 or Tfb1m or Prmt9 or Bcdin3d or Mrm3 or Mettl22 or Trmt9b or Etfbkmt or Mettl18 or Coq5 or Mettl8 or Hemk2 or Trmt10c or Cmtr2 or Fbl or Mettl21c or Tyw3 or Prmt6 or Kmt5a or Vcpkmt or Nsun3 or Fbll1 or Mettl5 or Tmt1a or Mettl4 or Tmt1a2 or Mettl15 or Tmt1a3 or Prmt7 or Lcmt2 or Eef1akmt3 or Mettl23 or Tarbp1 or Methig1 or Eef1ece2 | 1528988
HMR_6716 | 5-hydroxy-L-tryptophan + O2 → 5-hydroxy-N-formylkynurenine | cytosol | 1.13.11.52 | Ido2 or Ido1 | -
HMR_6717 | 5-hydroxy-N-formylkynurenine + H2O → 5-hydroxykynurenine + formate + H+ | cytosol | 3.5.1.9 | Afmid | -
HMR_6718 | 5-hydroxykynurenine + H+ → 5-hydroxykynurenamine + CO2 | cytosol | 4.1.1.28 | Ddc | -
HMR_6719 | 5-hydroxykynurenamine + O2 → 4,6-dihydroxyquinoline + H+ + H2O2 + NH3 | cytosol | 1.4.3.4 | Maoa or Maob | -
HMR_6735 | salsolinol + SAM → H+ + SAH + salsoline | cytosol | 2.1.1.6 | Comt or Lrrc51 or Tomt | 8891913, 10556560
HMR_6736 | salsolinol + SAM → H+ + N-methylsalsolinol + SAH | cytosol | 2.1.1.6 | Comt or Lrrc51 or Tomt | 10556560, 8891913
HMR_6737 | salsolinol + SAM → (R)-1,2-dimethyl-5,6-dihydroxy-tetrahydroisoquinoline + H+ + SAH | cytosol | 2.1.1.- | (Prmt5 and Prmt1) or Nsun5 or Trmt10a or Emg1 or Mettl17 or Bud23 or Mettl16 or Ehmt2 or Mrm1 or Trmt11 or Prmt2 or Mettl2 or Ftsj3 or Comtd1 or Mettl6 or Eef1akmt1 or Ece2 or Tmt1b or Alkbh8 or Mettl21a or Tfb2m or Smyd2 or Mettl13 or Nsun6 or Ndufaf5 or Mettl14 or Tgs1 or Nsun4 or Nsun7 or Mrm2 or Mepce or Prmt8 or Prmt3 or Lcmt1 or Rrp8 or Eef1akmt2 or Ftsj1 or Setd6 or Carm1 or Hemk1 or Trmt13 or Trmt10b or Ehmt1 or Tfb1m or Prmt9 or Bcdin3d or Mrm3 or Mettl22 or Trmt9b or Etfbkmt or Mettl18 or Coq5 or Mettl8 or Hemk2 or Trmt10c or Cmtr2 or Fbl or Mettl21c or Tyw3 or Prmt6 or Kmt5a or Vcpkmt or Nsun3 or Fbll1 or Mettl5 or Tmt1a or Mettl4 or Tmt1a2 or Mettl15 or Tmt1a3 or Prmt7 or Lcmt2 or Eef1akmt3 or Mettl23 or Tarbp1 or Methig1 or Eef1ece2 | 11008878
HMR_6739 | salsolinol-1-carboxylate + SAM → H+ + SAH + salsoline-1-carboxylate | cytosol | 2.1.1.6 | Comt or Lrrc51 or Tomt | 8891913, 10556560
HMR_6740 | salsolinol-1-carboxylate → 1,2-dehydrosalsolinol + CO2 + 2 H+ | cytosol | 4.1.1.28 | Ddc | 10556560, 8891913
HMR_6798 | 3,5,3-triiodo-L-thyronine-beta-D-glucuronoside + H+ + UDP ⇌ triiodothyronine + UDP-glucuronate | cytosol | 2.4.1.17 | Ugt2a3 or Ugt3a1 or Ugt1a6a or Ugt3a2 or Ugt1a8 or Ugt1a5 or Ugt1a1 or Ugt1a7c or Ugt1a6b or Ugt1a10 or Ugt1a2 or Ugt1a9 or Ugt2a1 or ENSMUSG00000107180 | 7263841, 8405382
Thyroxine 5'-Deiodinase | 3,3-diiodo-L-thyronine + iodide + NADP+ ⇌ NADPH + triiodothyronine | cytosol | 1.97.1.10, 1.97.1.11 | Dio2 or Dio1 or Dio3 | -
HMR_6840 | 3,5-diiodo-L-thyronine + iodide + NADP+ ⇌ NADPH + triiodothyronine | cytosol | 1.97.1.10 | Dio2 or Dio1 | -
L-Thyroxine Iodohydrolase (Reducing) | iodide + NADP+ + triiodothyronine ⇌ NADPH + thyroxine | cytosol | 1.97.1.10 | Dio2 or Dio1 | -
HMR_6800 | 3,5,3,5-tetraiodo-L-thyronine-beta-D-glucuronoside + H+ + UDP ⇌ thyroxine + UDP-glucuronate | cytosol | 2.4.1.17 | Ugt2a3 or Ugt3a1 or Ugt1a6a or Ugt3a2 or Ugt1a8 or Ugt1a5 or Ugt1a1 or Ugt1a7c or Ugt1a6b or Ugt1a10 or Ugt1a2 or Ugt1a9 or Ugt2a1 or ENSMUSG00000107180 | 7263841, 8405382
HMR_6828 | 3,3-diiodo-L-thyronine + UDP-glucuronate → 3,3-diiodo-L-thyronine-beta-D-glucuronoside + H+ + UDP | cytosol | 2.4.1.17 | Ugt2a3 or Ugt3a1 or Ugt1a6a or Ugt3a2 or Ugt1a8 or Ugt1a5 or Ugt1a1 or Ugt1a7c or Ugt1a6b or Ugt1a10 or Ugt1a2 or Ugt1a9 or Ugt2a1 or ENSMUSG00000107180 | 7263841
HMR_6836 | 3,3,5-triiodo-L-thyronine-beta-D-glucuronoside + H+ + UDP ⇌ reverse triiodthyronine + UDP-glucuronate | cytosol | 2.4.1.17 | Ugt2a3 or Ugt3a1 or Ugt1a6a or Ugt3a2 or Ugt1a8 or Ugt1a5 or Ugt1a1 or Ugt1a7c or Ugt1a6b or Ugt1a10 or Ugt1a2 or Ugt1a9 or Ugt2a1 or ENSMUSG00000107180 | 1339448, 7263841, 8405382
Thyroxine 5'-Deiodinase | 3,3-diiodo-L-thyronine + iodide + NADP+ ⇌ NADPH + reverse triiodthyronine | cytosol | 1.97.1.10 | Dio2 or Dio1 | -
HMR 6838 | PAPS + reverse triiodthyronine → 3,5,3-triiodothyronine-4-sulfate + H+ + PAP | cytosol | 2.8.2.- | Sult1c2 or Sult1b1 | 10199779, 9463486, 8767510, 11397879, 12039030
HMR_6842 | 3,5-diiodo-L-thyronine-beta-D-glucuronoside + H+ + UDP ⇌ 3,5-diiodo-L-thyronine + UDP-glucuronate | cytosol | 2.4.1.17 | Ugt2a3 or Ugt3a1 or Ugt1a6a or Ugt3a2 or Ugt1a8 or Ugt1a5 or Ugt1a1 or Ugt1a7c or Ugt1a6b or Ugt1a10 or Ugt1a2 or Ugt1a9 or Ugt2a1 or ENSMUSG00000107180 | 3988241, 7263841, 8333863
HMR 6844 | 3,5-diiodo-L-thyronine + PAPS → 3,5-diiodo-L-thyronine-4-O-sulfate + H+ + PAP | cytosol | 2.8.2.- | Sult1c2 or Sult1b1 | 10199779, 9463486, 8767510, 11397879, 12039030
HMR_6848 | 3,5-diiodo-L-thyronine + NADPH ⇌ 3-monoiodo-L-thyronine + iodide + NADP+ | cytosol | 1.97.1.10 | Dio2 or Dio1 | -
HMR 6850 | 3-monoiodo-L-thyronine + PAPS → 3-monoiodo-L-thyronine-4-O-sulfate + H+ + PAP | cytosol | 2.8.2.- | Sult1c2 or Sult1b1 | 10199779, 9463486, 8767510, 11397879, 12039030
HMR_6829 | 3,3-diiodo-L-thyronine + PAPS → 3,3-diiodo-L-thyronine-4-O-sulfate + H+ + PAP | cytosol | 2.8.2.- | Sult4a1 or Sult1c2 or Chst10 or Ndst4 or Ndst3 or Sult1b1 or Chst2 or Chst4 or Chst7 or Ndst2 or Hs2st1 or Hs6st1 or Chst9 or Gal3st3 or Ust or Hs6st3 or Ndst1 or Chst8 or Hs6st2 or Gal3st2c or Gal3st4 or Gal3st2b or Gal3st2 | 10199779, 9463486, 8767510, 11397879, 12039030
HMR_6830 | 3,3-diiodo-L-thyronine + UDP-glucuronate → 3,3-diiodo-L-thyronine-beta-D-glucuronoside + H+ + UDP | endoplasmic reticulum | 2.4.1.17 | Ugt2a3 or Ugt3a1 or Ugt1a6a or Ugt3a2 or Ugt1a8 or Ugt1a5 or Ugt1a1 or Ugt1a7c or Ugt1a6b or Ugt1a10 or Ugt1a2 or Ugt1a9 or Ugt2a1 or ENSMUSG00000107180 | 7263841
HMR_6843 | 3,5-diiodo-L-thyronine + UDP-glucuronate → 3,5-diiodo-L-thyronine-beta-D-glucuronoside + H+ + UDP | endoplasmic reticulum | 2.4.1.17 | Ugt2a3 or Ugt3a1 or Ugt1a6a or Ugt3a2 or Ugt1a8 or Ugt1a5 or Ugt1a1 or Ugt1a7c or Ugt1a6b or Ugt1a10 or Ugt1a2 or Ugt1a9 or Ugt2a1 or ENSMUSG00000107180 | 3988241, 7263841, 8333863
HMR_6849 | 3,5-diiodo-L-thyronine + NADPH ⇌ 3-monoiodo-L-thyronine + iodide + NADP+ | endoplasmic reticulum | 1.97.1.10 | Dio2 or Dio1 | -
HMR_6827 | 3,3-diiodo-L-thyronine + iodide + NADP+ ⇌ NADPH + triiodothyronine | endoplasmic reticulum | 1.97.1.10, 1.97.1.11 | Dio2 or Dio1 or Dio3 | -
HMR_6799 | triiodothyronine + UDP-glucuronate → 3,5,3-triiodo-L-thyronine-beta-D-glucuronoside + H+ + UDP | endoplasmic reticulum | 2.4.1.17 | Ugt2a3 or Ugt3a1 or Ugt1a6a or Ugt3a2 or Ugt1a8 or Ugt1a5 or Ugt1a1 or Ugt1a7c or Ugt1a6b or Ugt1a10 or Ugt1a2 or Ugt1a9 or Ugt2a1 or ENSMUSG00000107180 | 7263841, 8405382
HMR_6841 | 3,5-diiodo-L-thyronine + iodide + NADP+ ⇌ NADPH + triiodothyronine | endoplasmic reticulum | 1.97.1.10 | Dio2 or Dio1 | -
HMR_6855 | iodide + NADP+ + triiodothyronine ⇌ NADPH + thyroxine | endoplasmic reticulum | 1.97.1.10 | Dio2 or Dio1 | -
HMR_6801 | thyroxine + UDP-glucuronate → 3,5,3,5-tetraiodo-L-thyronine-beta-D-glucuronoside + H+ + UDP | endoplasmic reticulum | 2.4.1.17 | Ugt2a3 or Ugt3a1 or Ugt1a6a or Ugt3a2 or Ugt1a8 or Ugt1a5 or Ugt1a1 or Ugt1a7c or Ugt1a6b or Ugt1a10 or Ugt1a2 or Ugt1a9 or Ugt2a1 or ENSMUSG00000107180 | 7263841, 8405382
HMR_6835 | 3,3-diiodo-L-thyronine + iodide + NADP+ ⇌ NADPH + reverse triiodthyronine | endoplasmic reticulum | 1.97.1.10 | Dio2 or Dio1 | -
HMR_6837 | reverse triiodthyronine + UDP-glucuronate → 3,3,5-triiodo-L-thyronine-beta-D-glucuronoside + H+ + UDP | endoplasmic reticulum | 2.4.1.17 | Ugt2a3 or Ugt3a1 or Ugt1a6a or Ugt3a2 or Ugt1a8 or Ugt1a5 or Ugt1a1 or Ugt1a7c or Ugt1a6b or Ugt1a10 or Ugt1a2 or Ugt1a9 or Ugt2a1 or ENSMUSG00000107180 | 1339448, 7263841, 8405382
L-Phenylalanine:Oxygen Oxidoreductase (Decarboxylating) | O2 + phenylalanine → 2-phenylacetamide + CO2 + H2O | cytosol | 1.11.1.7 | Lpo or Pxdn or Prdx6 or Prdx6b or Epx | -
HMR_8539 | O2 + phenylalanine + tetrahydrobiopterin → 4alpha-hydroxytetrahydrobiopterin + tyrosine | cytosol | 1.14.16.1 | Pah | -
HMR_8794 | ATP + CoA + phenylacetate → AMP + phenylacetyl-CoA + PPi | cytosol | - | - | -
HMR_8795 | glutamine + phenylacetyl-CoA → CoA + phenylacetylglutamine | cytosol | - | - | -
HMR_8796 | glycine + phenylacetyl-CoA → CoA + H+ + phenylacetylglycine | cytosol | 2.3.1.13 | Glyat | -